One subsystem of AGORA2 Enterococcus faecalis ERR2221346, a genome-scale metabolic model of Enterococcus faecalis ERR2221346, version 2.01: 4 reactions and 4 genes.

1. Adenine Phosphoribosyltransferase, EC 2.4.2.7, 2.4.2.8
   Adenine + 5-Phospho-alpha-D-ribose 1-diphosphate → AMP + Diphosphate  (cytosol)
   Genes: ERR2221346.contigs.RAST.CDS.1869

2. Guanine Phosphoribosyltransferase, EC 2.4.2.22, 2.4.2.7, 2.4.2.8
   Guanine + 5-Phospho-alpha-D-ribose 1-diphosphate → GMP + Diphosphate  (cytosol)
   Genes: ERR2221346.contigs.RAST.CDS.1212

3. Hypoxanthine Phosphoribosyltransferase (Hypoxanthine), EC 2.4.2.8
   Hypoxanthine + 5-Phospho-alpha-D-ribose 1-diphosphate → IMP + Diphosphate  (cytosol)
   Genes: ERR2221346.contigs.RAST.CDS.1212

4. uracil phosphoribosyltransferase, EC 2.4.2.9
   5-Phospho-alpha-D-ribose 1-diphosphate + uracil → Diphosphate + UMP  (cytosol)
   Genes: ERR2221346.contigs.RAST.CDS.1901 and (ERR2221346.contigs.RAST.CDS.1901 or ERR2221346.contigs.RAST.CDS.1385)

Genes: ERR2221346.contigs.RAST.CDS.1869, ERR2221346.contigs.RAST.CDS.1212, ERR2221346.contigs.RAST.CDS.1901, ERR2221346.contigs.RAST.CDS.1385

Subsystem: Nucleotide salvage pathway